EMBL GEMs Jiangella gansuensis DSM 44835: Glycolysis
Organism: Jiangella gansuensis DSM 44835
3 reactions and 2 genes.
The model file names no subsystems; reactions are grouped by the subsystem or pathway that their identifiers have in BiGG, VMH, KEGG or MetaCyc, so a group may be only a fragment of its pathway.

1. Dehydrogluconokinase (2DHGLCK), EC 2.7.1.13
   ATP + 2 H+ + 2-Dehydro-D-gluconate → ADP + 6-Phospho-2-dehydro-D-gluconate  (cytosol)
   Genes: WP_026875650.1

2. Phosphogluconate 2 dehydrogenase (PGLCNDH), EC 1.1.1.43
   NADPH + 6-Phospho-2-dehydro-D-gluconate ⇌ 6-Phospho-D-gluconate + 2 H+ + NADP+  (cytosol)
   Genes: WP_026874175.1

3. GADktpp, EC 1.1.99.3
   FAD [cytosol] + D-Gluconate [periplasm] ⇌ FADH2 [cytosol] + 2-Dehydro-D-gluconate [periplasm]